A KEGG organism pathway
Organism: Microvirgula aerodenitrificans (Prokaryotes > Bacteria > Betaproteobacteria > Microvirgula)
The steps and any description are KEGG's general ones. This genome's genes are matched to them by orthology.

[Reaction sequence 1]
1. Acetyl-CoA <=> Acetyl phosphate. Acetyl-CoA + Orthophosphate <=> CoA + Acetyl phosphate (R00230, EC 2.3.1.8). Catalysed by phosphate acetyltransferase: DAI18_02420.
2. Acetyl phosphate <=> Acetate. ATP + Acetate <=> ADP + Acetyl phosphate (R00315, EC 2.7.2.1). Catalysed by acetate kinase: DAI18_02425.

[Further reactions]
* L-Glutamate => 2-Oxoglutarate. L-Glutamate + NAD+ + H2O <=> 2-Oxoglutarate + Ammonia + NADH + H+ (R00243, EC 1.4.1.2). Catalysed by glutamate dehydrogenase: DAI18_01380.
* L-Alanine <=> Pyruvate. L-Alanine + NAD+ + H2O <=> Pyruvate + Ammonia + NADH + H+ (R00396, EC 1.4.1.1). Catalysed by alanine dehydrogenase: ald (DAI18_01935).

Name of this pathway: Taurine and hypotaurine metabolism - Microvirgula aerodenitrificans
KEGG pathway maer00430
Class: Metabolism > Metabolism of other amino acids

[Modules complete in this genome]
* Phosphate acetyltransferase-acetate kinase pathway, acetyl-CoA => acetate (M00579)
